Molybdopterin biosynthesis in Jeotgalibacillus soli

Class: Cofactor biosynthesis. Proteins placed by automatic annotation (unreviewed entries).

Member: molybdopterin molybdotransferase (EC 2.10.1.1). Genes: KP78_02680 (A0A0C2W787)
  adenylyl-molybdopterin + molybdate = Mo-molybdopterin + AMP + H(+) [RHEA:35047]
Member: GTP 3',8-cyclase (EC 4.1.99.22). Genes: moaA (KP78_02730, A0A0C2W790)
  GTP + AH2 + S-adenosyl-L-methionine = (8S)-3',8-cyclo-7,8-dihydroguanosine 5'-triphosphate + 5'-deoxyadenosine + L-methionine + A + H(+) [RHEA:49576]
Member: cyclic pyranopterin monophosphate synthase (EC 4.6.1.17). Genes: moaC (KP78_02670, A0A0C2VSJ6)
  (8S)-3',8-cyclo-7,8-dihydroguanosine 5'-triphosphate = cyclic pyranopterin phosphate + diphosphate [RHEA:49580]
Other members. Genes: KP78_02740 (A0A0C2SD58), KP78_02710 (A0A0C2W5P4)
